KDO(2)-lipid A biosynthesis in Acinetobacter indicus CIP 110367

Class: Glycolipid biosynthesis. Proteins placed by automatic annotation (unreviewed entries).

Sub-pathway: KDO(2)-lipid A from CMP-3-deoxy-D-manno-octulosonate and lipid IV(A)
Step 3 of 4: Kdo2-lipid IVA acyltransferase (EC 2.3.1.241). Genes: lpxL (P253_02299, V2UE58)
  an alpha-Kdo-(2->4)-alpha-Kdo-(2->6)-lipid IVA + a fatty acyl-[ACP] = an alpha-Kdo-(2->4)-alpha-Kdo-(2->6)-(acyl)-lipid IVA + holo-[ACP] [RHEA:69396]

Not placed at a step:
Other members. Genes: acpP (P253_00112, V2VNK2)
